DTDP-L-rhamnose biosynthesis in Paenibacillus contaminans

Class: Carbohydrate biosynthesis. Proteins placed by automatic annotation (unreviewed entries).

Member: dTDP-4-dehydrorhamnose 3,5-epimerase (EC 5.1.3.13). Genes: rfbC (DQG23_38410, A0A329LQ72), rfbC (DQG23_32370, A0A329M174)
  dTDP-4-dehydro-6-deoxy-alpha-D-glucose = dTDP-4-dehydro-beta-L-rhamnose [RHEA:16969]
Other members. Genes: rfbD (DQG23_32360, A0A329M0W6), DQG23_08560 (A0A329MQ99)
